Growth and developmental processes

Organism: Citrullus lanatus
Source: Plant Reactome R-CLA-9030769; GO: developmental process (GO:0032502)

Inferred computationally, by protein orthology, from the curated rice pathway; names of forms and residue numbers follow that pathway's proteins.

Sub-pathways:
- Reproductive structure development
- Vegetative structure development

Members (sub-pathways included) (170): Cla000629, Cla000992, Cla001125, Cla001347, Cla001519, Cla001771, Cla001900, Cla002034, Cla002583, Cla002922, Cla002975, Cla003170, Cla003222, Cla003607, Cla003909, Cla003938, Cla004090, Cla004102, Cla004339, Cla004422, Cla004550, Cla004989, Cla005370, Cla005494, Cla005790, Cla005945, Cla006066, Cla006195, Cla006581, Cla006902, Cla006967, Cla006991, Cla007397, Cla007545, Cla007621, Cla007622, Cla008273, Cla008291, Cla008616, Cla008653, Cla008654, Cla008733, Cla008736, Cla009100, Cla009191, Cla009383, Cla009504, Cla009531, Cla009652, Cla009660, Cla009725, Cla009751, Cla009800, Cla010132, Cla010295, Cla010338, Cla010576, Cla010793, Cla010807, Cla010813, Cla011501, Cla011992, Cla011993, Cla012098, Cla012214, Cla012620, Cla012649, Cla012739, Cla012972, Cla012973, Cla013273, Cla013633, Cla013766, Cla013783, Cla014010, Cla014018, Cla014050, Cla014082, Cla014139, Cla014188, Cla014683, Cla014701, Cla015306, Cla015414, Cla015460, Cla015503, Cla015596, Cla015710, Cla015818, Cla015850, Cla015990, Cla016036, Cla016148, Cla016392, Cla016404, Cla016690, Cla016872, Cla016945, Cla016995, Cla017529, Cla017691, Cla017715, Cla017716, Cla017816, Cla017846, Cla017975, Cla018110, Cla018127, Cla018261, Cla018293, Cla018432, Cla018455, Cla018544, Cla018545, Cla018546, Cla018626, Cla018797, Cla018819, Cla018821, Cla018871, Cla018891, Cla018924, Cla019041, Cla019094, Cla019095, Cla019121, Cla019257, Cla019321, Cla019379, Cla019548, Cla019630, Cla019641, Cla019805, Cla019946, Cla020078, Cla020180, Cla020280, Cla020298, Cla020641, Cla020683, Cla020783, Cla020817, Cla020976, Cla020991, Cla020992, Cla021479, Cla021570, Cla021651, Cla021887, Cla021905, Cla021947, Cla021986, Cla022003, Cla022036, Cla022037, Cla022108, Cla022178, Cla022332, Cla022378, Cla022410, Cla022434, Cla022512, Cla022558, Cla022617, Cla022646, Cla022831, Cla023042, Cla023043, Cla023075, Cla023247